Organism: Halarcobacter anaerophilus. Proteins placed by automatic annotation (unreviewed entries).

Sub-pathway: 7,8-dihydroneopterin triphosphate from GTP
Step 1 of 1: GTP cyclohydrolase I (EC 3.5.4.16). Genes: folE (CRV06_09565, A0A4Q0Y0T0)
  GTP + H2O = 7,8-dihydroneopterin 3'-triphosphate + formate + H(+) [RHEA:17473]

Pathway: 7,8-dihydroneopterin triphosphate biosynthesis (cofactor biosynthesis) in Halarcobacter anaerophilus.
